L-tryptophan biosynthesis in Cuscuta campestris

Class: Amino-acid biosynthesis. Proteins placed by automatic annotation (unreviewed entries).

Sub-pathway: L-tryptophan from chorismate
Step 4 of 5: indole-3-glycerol-phosphate synthase (EC 4.1.1.48). Genes: CCAM_LOCUS37380 (A0A484N6J5)
  1-(2-carboxyphenylamino)-1-deoxy-D-ribulose 5-phosphate + H(+) = (1S,2R)-1-C-(indol-3-yl)glycerol 3-phosphate + CO2 + H2O [RHEA:23476]
Step 5 of 5: tryptophan synthase (EC 4.2.1.20). Genes: CCAM_LOCUS389 (A0A484JZ78), CCAM_LOCUS19553 (A0A484LNF2), CCAM_LOCUS33582 (A0A484MUF6), CCAM_LOCUS41820 (A0A484NJQ2)
  (1S,2R)-1-C-(indol-3-yl)glycerol 3-phosphate + L-serine = D-glyceraldehyde 3-phosphate + L-tryptophan + H2O [RHEA:10532]

Not placed at a step:
Other members. Genes: CCAM_LOCUS12750 (A0A484L447), CCAM_LOCUS13602 (A0A484L687), CCAM_LOCUS14597 (A0A484L9C6), CCAM_LOCUS18372 (A0A484LKL3), CCAM_LOCUS19245 (A0A484LME9), CCAM_LOCUS22203 (A0A484LVX6), CCAM_LOCUS41244 (A0A484NGP9), CCAM_LOCUS42175 (A0A484NHG8)
